Glycolysis in Botrytis galanthina

Class: Carbohydrate degradation. Proteins placed by automatic annotation (unreviewed entries).

Sub-pathway: D-glyceraldehyde 3-phosphate and glycerone phosphate from D-glucose
Step 1 of 4: hexokinase (EC 2.7.1.1). Genes: BGAL_0095g00230 (A0A4S8R251)
  a D-hexose + ATP = a D-hexose 6-phosphate + ADP + H(+) [RHEA:22740]
  D-fructose + ATP = D-fructose 6-phosphate + ADP + H(+) [RHEA:16125]
Step 2 of 4: glucose-6-phosphate isomerase (EC 5.3.1.9). Genes: pgi (BGAL_0546g00040, A0A4V4HTB8)
  alpha-D-glucose 6-phosphate = beta-D-fructose 6-phosphate [RHEA:11816]
Step 3 of 4: 6-phosphofructokinase (EC 2.7.1.11). Genes: BGAL_0352g00070 (A0A4V4HTU5)
  beta-D-fructose 6-phosphate + ATP = beta-D-fructose 1,6-bisphosphate + ADP + H(+) [RHEA:16109]
Step 4 of 4: fructose-bisphosphate aldolase (EC 4.1.2.13). Genes: BGAL_0109g00080 (A0A4S8R381), BGAL_0003g00250 (A0A4S8RC80)
  beta-D-fructose 1,6-bisphosphate = D-glyceraldehyde 3-phosphate + dihydroxyacetone phosphate [RHEA:14729]

Sub-pathway: D-glyceraldehyde 3-phosphate from glycerone phosphate
Step 1 of 1: triose-phosphate isomerase (EC 5.3.1.1). Genes: BGAL_0462g00060 (A0A4S8QY02)
  D-glyceraldehyde 3-phosphate = dihydroxyacetone phosphate [RHEA:18585]

Sub-pathway: pyruvate from D-glyceraldehyde 3-phosphate
Step 1 of 5: glyceraldehyde-3-phosphate dehydrogenase (NAD(P)(+)) (phosphorylating) (EC 1.2.1.59). Genes: BGAL_0680g00030 (A0A4V4HT70)
  D-glyceraldehyde 3-phosphate + phosphate + NADP(+) = (2R)-3-phospho-glyceroyl phosphate + NADPH + H(+) [RHEA:10296]
Step 1 of 5: glyceraldehyde-3-phosphate dehydrogenase (phosphorylating) (EC 1.2.1.12); glyceraldehyde-3-phosphate dehydrogenase (NAD(P)(+)) (phosphorylating) (EC 1.2.1.59). Genes: BGAL_0428g00050 (A0A4S8QWM6)
  D-glyceraldehyde 3-phosphate + phosphate + NAD(+) = (2R)-3-phospho-glyceroyl phosphate + NADH + H(+) [RHEA:10300]
Step 3 of 5: phosphoglycerate mutase (2,3-diphosphoglycerate-dependent) (EC 5.4.2.11); phosphoglycerate mutase (2,3-diphosphoglycerate-independent) (EC 5.4.2.12). Genes: BGAL_0074g00330 (A0A4S8R674)
  (2R)-2-phosphoglycerate = (2R)-3-phosphoglycerate [RHEA:15901]
Step 4 of 5: phosphopyruvate hydratase (EC 4.2.1.11). Genes: BGAL_0115g00060 (A0A4S8R564)
  (2R)-2-phosphoglycerate = phosphoenolpyruvate + H2O [RHEA:10164]
Step 5 of 5: pyruvate kinase (EC 2.7.1.40). Genes: BGAL_0239g00200 (A0A4S8QY80)
  pyruvate + ATP = phosphoenolpyruvate + ADP + H(+) [RHEA:18157]

Not placed at a step:
Other members. Genes: g3pdh (Q5NJ73), BGAL_0569g00050 (A0A4S8QVP4), BGAL_0028g00120 (A0A4S8R8H1), BGAL_0249g00110 (A0A4V4HU88)
